A KEGG organism pathway
Organism: Planctellipticum variicoloris (Prokaryotes > Bacteria > Planctomycetota > Planctellipticum)
Projected from a reference pathway through KEGG orthologs, so not all of it need apply to this organism.

Reaction sequence 1:
Step 1: Acetyl-CoA <=> Acetyl phosphate. Acetyl-CoA + Orthophosphate <=> CoA + Acetyl phosphate (R00230, EC 2.3.1.8). Catalysed by putative phosphotransacetylase: pduL (SH412_005409).
Step 2: Acetyl phosphate <=> Acetate. ATP + Acetate <=> ADP + Acetyl phosphate (R00315, EC 2.7.2.1). Catalysed by acetate kinase: SH412_005412.

Reaction sequence 2 (genes listed for only part of it):
Step 1: Acetyl-CoA => Pyruvate. 2 Reduced ferredoxin + Acetyl-CoA + CO2 + 2 H+ <=> 2 Oxidized ferredoxin + Pyruvate + CoA (R01196, EC 1.2.7.1). Catalysed by pyruvate-ferredoxin/flavodoxin oxidoreductase: nifJ (SH412_002981). Alternatively: Pyruvate + CoA + Oxidized flavodoxin <=> Acetyl-CoA + CO2 + Reduced flavodoxin (R10866, EC 1.2.8.1). Catalysed by pyruvate-ferredoxin/flavodoxin oxidoreductase: nifJ.
Step 2: Pyruvate => Phosphoenolpyruvate. ATP + Pyruvate + H2O <=> AMP + Phosphoenolpyruvate + Orthophosphate (R00199, EC 2.7.9.2). Catalysed by pyruvate, water dikinase: ppsA (SH412_002701). Alternatively: ATP + Pyruvate + Orthophosphate <=> AMP + Phosphoenolpyruvate + Diphosphate (R00206, EC 2.7.9.1). Catalysed by pyruvate, orthophosphate dikinase: ppdK (SH412_002590).
Step 3: Phosphoenolpyruvate => Oxaloacetate. Orthophosphate + Oxaloacetate <=> H2O + Phosphoenolpyruvate + CO2 (R00345, EC 4.1.1.31). Catalysed by phosphoenolpyruvate carboxylase: ppc (SH412_000396).
- Alternative to steps 2-3: Pyruvate => Oxaloacetate. ATP + Pyruvate + HCO3- <=> ADP + Orthophosphate + Oxaloacetate (R00344, EC 6.4.1.1). Catalysed by pyruvate carboxylase: SH412_004413.
Step 4: Oxaloacetate => (S)-Malate. (S)-Malate + NAD+ <=> Oxaloacetate + NADH + H+ (R00342, EC 1.1.1.37). Catalysed by malate dehydrogenase: SH412_004584.
Step 5: (S)-Malate <=> Fumarate. (S)-Malate <=> Fumarate + H2O (R01082, EC 4.2.1.2). Catalysed by fumarate hydratase, class II: SH412_005172.
Step 6: Fumarate <=> Succinate. Quinone + Succinate <=> Hydroquinone + Fumarate (R02164, EC 1.3.5.1). Catalysed by succinate dehydrogenase flavoprotein subunit: SH412_002615; succinate dehydrogenase iron-sulfur subunit: SH412_002614; succinate dehydrogenase cytochrome b subunit: SH412_002616.
Step 7: Succinate => Succinyl-CoA. ATP + Succinate + CoA <=> ADP + Orthophosphate + Succinyl-CoA (R00405, EC 6.2.1.5). Catalysed by succinyl-CoA synthetase alpha subunit: sucD (SH412_004443); succinyl-CoA synthetase beta subunit: sucC (SH412_004441).
Step 8: Succinyl-CoA => 2-Oxoglutarate. Reaction R01197. No gene is listed for this step.
Step 9: 2-Oxoglutarate => Isocitrate. Reaction R00267. No gene is listed for this step.
Step 10: Isocitrate => cis-Aconitate. Isocitrate <=> cis-Aconitate + H2O (R01900, EC 4.2.1.3). Catalysed by aconitate hydratase: acnA (SH412_002947).
Step 11: cis-Aconitate => Citrate. Citrate <=> cis-Aconitate + H2O (R01325, EC 4.2.1.3). Catalysed by aconitate hydratase: acnA.
Step 12: Citrate => (3S)-Citryl-CoA. Reaction R01322. No gene is listed for this step.
Step 13: (3S)-Citryl-CoA => Oxaloacetate + Acetyl-CoA. Reaction R00354. No gene is listed for this step.

Further reactions:
- Acetyl-CoA => Malonyl-CoA. ATP + Acetyl-CoA + HCO3- <=> ADP + Orthophosphate + Malonyl-CoA (R00742, EC 6.4.1.2). Catalysed by acetyl-CoA carboxylase, biotin carboxylase subunit: accC (SH412_000981); acetyl-CoA carboxylase carboxyl transferase subunit alpha: SH412_002790; acetyl-CoA carboxylase carboxyl transferase subunit beta: accD (SH412_002204); acetyl-CoA carboxylase biotin carboxyl carrier protein: accB (SH412_000980).
- Acetoacetyl-CoA => Acetyl-CoA. 2 Acetyl-CoA <=> CoA + Acetoacetyl-CoA (R00238, EC 2.3.1.9). Catalysed by acetyl-CoA C-acetyltransferase: SH412_005387.
- 10-Formyltetrahydrofolate => 5,10-Methenyltetrahydrofolate. 5,10-Methenyltetrahydrofolate + H2O <=> 10-Formyltetrahydrofolate + H+ (R01655, EC 3.5.4.9). Catalysed by methylenetetrahydrofolate dehydrogenase (NADP+) / methenyltetrahydrofolate cyclohydrolase: folD (SH412_000702).
- 5,10-Methenyltetrahydrofolate => 5,10-Methylenetetrahydrofolate. 5,10-Methylenetetrahydrofolate + NADP+ <=> 5,10-Methenyltetrahydrofolate + NADPH (R01220, EC 1.5.1.5). Catalysed by methylenetetrahydrofolate dehydrogenase (NADP+) / methenyltetrahydrofolate cyclohydrolase: folD.
- 5,10-Methylenetetrahydrofolate => 5-Methyltetrahydrofolate. 5-Methyltetrahydrofolate + NAD+ <=> 5,10-Methylenetetrahydrofolate + NADH + H+ (R07168, EC 1.5.1.54). Catalysed by methylenetetrahydrofolate reductase (NADH): metF (SH412_000060).
- Acetate => Acetyl-CoA. ATP + Acetate + CoA <=> AMP + Diphosphate + Acetyl-CoA (R00235, EC 6.2.1.1). Catalysed by acetyl-CoA synthetase: acs (SH412_001030).

This pathway is Carbon fixation pathways in prokaryotes - Planctellipticum variicoloris.
KEGG pathway pvar00720
Class: Metabolism > Energy metabolism

Carbon fixation is an important pathway for autotrophs living in various environments. Plants and cyanobacteria fix CO2 as organic compounds using solar energy mainly by the reductive pentose phosphate cycle (also called Calvin cycle, Calvin-Benson cycle, or Calvin-Benson-Bassham cycle). There are, at least, five additional carbon fixation pathways known to exist in autotrophic bacteria and archaea, which differ in reducing compounds, energy source, and oxygen sensitivity of enzymes. (i) The reductive citric acid cycle (Arnon-Buchanan cycle) is found in microaerophiles and anaerobes, such as green sulfur bacteria. In one complete turn of this cycle, four molecules of CO2 are fixed by the enzymes that are sensitive to oxygen, resulting in the production of one molecule of oxaloacetate, which is itself an intermediate of the cycle. (ii) The reductive acetyl-CoA pathway (Wood-Ljungdahl pathway) is found in strictly anaerobic bacteria and archaea (Proteobacteria, Planctomycetes, Spirochaetes, and Euryarchaeota), some of which are methane-forming. A bifunctional enzyme, carbon monoxide dehydrogenase/acetyl-CoA synthase, catalyzes the reactions from CO2 to CO and from CO2 to a methyl group, and then to generate acetyl-CoA. (iii) The 3-hydroxypropionate bicycle is found in some green non-sulphur bacteria of the family Chloroflexaceae. In one complete turn of this bicycle, three molecules of bicarbonate are converted into one molecule of pyruvate. In addition, this bicycle provides the secondary benefit of useful intermediates for biosynthesis: acetyl-CoA, glyoxylate, and succinyl-CoA. (iv) The hydroxypropionate-hydroxybutyrate cycle is found in aerobic Crenarchaeota, Acidianus, Metallosphaera, and Sulfolobales. Some of the intermediates and the carboxylation reactions are the same as in the 3-hydroxypropionate bicycle. One complete turn of this cycle generates two molecules of acetyl-CoA, one of which is reutilized in the the cycle and the other is removed for cell material biosynthesis. (v) The dicarboxylate-hydroxybutyrate cycle was named after its intermediates: succinate (a kind of dicarboxylate) and hydroxybutyrate. This cycle has been found only in Ignicoccus hospitals, a strictly anaerobic hyperthermophilic archaea. Recent genome study suggests that this cycle may exist in Desulfurococcales (to which Ignicoccus belongs) and Thermoproteales (a taxon close to the origin of archaea). The first half of the cycle, from acetyl-CoA to succinate-CoA, corresponds to the reductive citric acid cycle and the latter half of the cycle, from succinate-CoA to two molecules of acetyl-CoA, corresponds to the hydroxypropionate-hydroxybutyrate cycle.

Modules complete in this genome:
- Phosphate acetyltransferase-acetate kinase pathway, acetyl-CoA => acetate (M00579)
